Purine nucleoside salvage in Pedobacter metabolipauper

Class: Purine metabolism. Proteins placed by automatic annotation (unreviewed entries).

Other members. Genes: ATK78_3693 (A0A4R6SU35)
